MapMan bin: Amino acid metabolism > biosynthesis > aspartate family > asparagine > L-asparaginase
Species: Physcomitrium patens
Database: MapMan bin assignment (PLAZA 5.0)
Identifier: 4.1.2.1.2
Parent bin: Amino acid metabolism > biosynthesis > aspartate family > asparagine

Genes assigned to this bin (4):
LOC112286140, LOC112291323, LOC112273300, LOC112276065
